A KEGG organism pathway
Organism: Thiomicrorhabdus sediminis (Prokaryotes > Bacteria > other Gammaproteobacteria > Thiomicrorhabdus)
Genes are placed on KEGG's reference pathway by orthology. The organism may not use every step.

Genes
FE785_07110: exo-alpha-sialidase [K01186; EC 3.2.1.18]

The pathway described above: Other glycan degradation - Thiomicrorhabdus sediminis
KEGG pathway thig00511
Class: Metabolism > Glycan biosynthesis and metabolism
